Organism: Faecalibacterium prausnitzii. Proteins placed by automatic annotation (unreviewed entries).

Sub-pathway: AMP from IMP
Step 1 of 2: adenylosuccinate synthase (EC 6.3.4.4). Genes: purA (FPPS064S07_02068, A0A564SEB6)
  IMP + L-aspartate + GTP = N(6)-(1,2-dicarboxyethyl)-AMP + GDP + phosphate + 2 H(+) [RHEA:15753]
Step 2 of 2: adenylosuccinate lyase (EC 4.3.2.2). Genes: purB (FPPS064S07_00559, A0A564TNV1)
  (2S)-2-[5-amino-1-(5-phospho-beta-D-ribosyl)imidazole-4-carboxamido]succinate = 5-amino-1-(5-phospho-beta-D-ribosyl)imidazole-4-carboxamide + fumarate [RHEA:23920]
  N(6)-(1,2-dicarboxyethyl)-AMP = fumarate + AMP [RHEA:16853]

Pathway: AMP biosynthesis via de novo pathway (purine metabolism) in Faecalibacterium prausnitzii.
